# Cell cycle organisation > DNA replication > initiation > CDC45-recruitment factor (MCM10)

Organism: Oryza alta
Source: MapMan bin assignment (PLAZA 5.0)

Genes assigned to this bin (2):
- GWHGAZTO098906
- GWHGAZTO052501

Identifier: 13.2.2.3
Parent bin: Cell cycle organisation > DNA replication > initiation
